UDP-N-acetyl-alpha-D-glucosamine biosynthesis in Winslowiella iniecta

Class: Nucleotide-sugar biosynthesis. Proteins placed by automatic annotation (unreviewed entries).

Sub-pathway: UDP-N-acetyl-alpha-D-glucosamine from N-acetyl-alpha-D-glucosamine 1-phosphate
Step 1 of 1: UDP-N-acetylglucosamine diphosphorylase (EC 2.7.7.23); glucosamine-1-phosphate N-acetyltransferase (EC 2.3.1.157). Genes: glmU (NG42_16765, A0A0L7SZ96)
  N-acetyl-alpha-D-glucosamine 1-phosphate + UTP + H(+) = UDP-N-acetyl-alpha-D-glucosamine + diphosphate [RHEA:13509]
  alpha-D-glucosamine 1-phosphate + acetyl-CoA = N-acetyl-alpha-D-glucosamine 1-phosphate + CoA + H(+) [RHEA:13725]
